One subsystem of EMBL GEMs Labrenzia aggregata RMAR6 6, a genome-scale metabolic model of Labrenzia aggregata RMAR6 6: 10 reactions and 1 gene.
The model file names no subsystems; reactions are grouped by the subsystem or pathway that their identifiers have in BiGG, VMH, KEGG or MetaCyc, so a group may be only a fragment of its pathway.

1. FASm220
   3 H+ + (S)-Methylmalonyl-CoA + 2 NADPH + Arachidic acid → CO2 + CoA + H2O + 2 NADP+ + Methyl behenic acid  (cytosol)
   Genes: WP_077293754.1

2. FASm240
   3 H+ + (S)-Methylmalonyl-CoA + 2 NADPH + Methyl behenic acid → CO2 + CoA + H2O + 2 NADP+ + Dimethyl lignoceric acid  (cytosol)
   Genes: WP_077293754.1

3. FASm260
   3 H+ + (S)-Methylmalonyl-CoA + 2 NADPH + Dimethyl lignoceric acid → CO2 + CoA + H2O + 2 NADP+ + Tri-methyl hexacosanoate  (cytosol)
   Genes: WP_077293754.1

4. FASm280
   3 H+ + (S)-Methylmalonyl-CoA + 2 NADPH + Tri-methyl hexacosanoate → CO2 + CoA + H2O + 2 NADP+ + Tetra-methyl octacosanoate  (cytosol)
   Genes: WP_077293754.1

5. PDIMAS
   2 H+ + 2 Tetra-methyl octacosanoate + Phthiocerol A → 2 H2O + Phthiocerol dimycocerosate A (Mtb)  (cytosol)

6. GGLUCT2
   5 L Glutamyl L alanine → L-Alanine + 5-Oxoproline  (cytosol)

7. PREPTHS
   14 H+ + 2 Malonyl-CoA + 2 (S)-Methylmalonyl-CoA + 10 NADPH + Eicosanoyl-ACP (n-C20:0) → 2 CO2 + 4 CoA + 5 H2O + 10 NADP+ + Phthiocerol precursor bound ACP  (cytosol)

8. PREPHACPH
   H2O + Phthiocerol precursor bound ACP → Acyl carrier protein + H+ + Phthiocerol precursor  (cytosol)

9. PHTHDLS
   H+ + Phthiocerol precursor → CO2 + Phthiodolone  (cytosol)

10. PHTHS
   S-Adenosyl-L-methionine + NADPH + Phthiodolone → S-Adenosyl-L-homocysteine + NADP+ + Phthiocerol A  (cytosol)

Subsystem: Membrane Metabolism